A KEGG organism pathway
Organism: Planktothrix rubescens (Prokaryotes > Bacteria > Cyanobacteriota > Planktothrix)
The steps and any description are KEGG's general ones. This genome's genes are matched to them by orthology.

Reaction sequence 1:
(1) D-Fructose 6-phosphate <=> D-Mannose 6-phosphate. D-Mannose 6-phosphate <=> D-Fructose 6-phosphate (R00772, EC 5.3.1.8). Catalysed by mannose-6-phosphate isomerase: algA (PCC7821_02813), rfbA (PCC7821_04441).
(2) D-Mannose 6-phosphate <=> D-Mannose 1-phosphate (R01818, EC 5.4.2.8). Catalysed by mannose-1-phosphate guanylyltransferase / phosphomannomutase: PCC7821_03448.
(3) D-Mannose 1-phosphate => GDP-mannose. GTP + D-Mannose 1-phosphate <=> Diphosphate + GDP-mannose (R00885, EC 2.7.7.13). Catalysed by mannose-1-phosphate guanylyltransferase: manC (PCC7821_00631); mannose-1-phosphate guanylyltransferase / phosphomannomutase: PCC7821_03448.

Reaction sequence 2:
(1) GDP-mannose => GDP-4-dehydro-6-deoxy-D-mannose. GDP-mannose <=> GDP-4-dehydro-6-deoxy-D-mannose + H2O (R00888, EC 4.2.1.47). Catalysed by GDPmannose 4,6-dehydratase: GMD1 (PCC7821_00300), MUR1 (PCC7821_01373).
(2) GDP-4-dehydro-6-deoxy-D-mannose => GDP-L-fucose. GDP-L-fucose + NADP+ <=> GDP-4-dehydro-6-deoxy-D-mannose + NADPH + H+ (R05692, EC 1.1.1.271). Catalysed by GDP-L-fucose synthase: PCC7821_01374.

Further reactions:
- D-Fructose => D-Fructose 6-phosphate. ATP + D-Fructose <=> ADP + D-Fructose 6-phosphate (R00760, EC 2.7.1.4). Catalysed by fructokinase: PCC7821_04394.
- D-Fructose 6-phosphate => D-Fructose 1,6-bisphosphate. ATP + D-Fructose 6-phosphate <=> ADP + D-Fructose 1,6-bisphosphate (R00756, EC 2.7.1.11). Catalysed by ATP-dependent phosphofructokinase / diphosphate-dependent phosphofructokinase: pfkA2 (PCC7821_03333), pfkA1 (PCC7821_03918).
- D-Fructose 1,6-bisphosphate => D-Fructose 6-phosphate. D-Fructose 1,6-bisphosphate + H2O <=> D-Fructose 6-phosphate + Orthophosphate (R00762, EC 3.1.3.11). Catalysed by fructose-1,6-bisphosphatase I: fbp (PCC7821_03898); fructose-1,6-bisphosphatase II / sedoheptulose-1,7-bisphosphatase: PCC7821_01661.
- D-Fructose 6-phosphate <=> D-Fructose 1,6-bisphosphate. Diphosphate + D-Fructose 6-phosphate <=> Orthophosphate + D-Fructose 1,6-bisphosphate (R00764, EC 2.7.1.90). Catalysed by ATP-dependent phosphofructokinase / diphosphate-dependent phosphofructokinase: pfkA2, pfkA1.
- D-Fructose 1,6-bisphosphate <=> D-Glyceraldehyde 3-phosphate. D-Fructose 1,6-bisphosphate <=> Glycerone phosphate + D-Glyceraldehyde 3-phosphate (R01068, EC 4.1.2.13). Catalysed by fructose-bisphosphate aldolase, class II: fbaA (PCC7821_01382).
- D-Glyceraldehyde 3-phosphate <=> Glycerone phosphate (R01015, EC 5.3.1.1). Catalysed by triosephosphate isomerase (TIM): tpiA (PCC7821_02560).
- D-Fructose 1-phosphate <=> Glycerone phosphate + D-Glyceraldehyde (R02568, EC 4.1.2.13). Catalysed by fructose-bisphosphate aldolase, class II: fbaA.

This pathway is Fructose and mannose metabolism - Planktothrix rubescens.
KEGG pathway prun00051
Class: Metabolism > Carbohydrate metabolism

Modules complete in this genome:
- GDP-L-Fuc biosynthesis, GDP-Man => GDP-L-Fuc (M01016)
- GDP-Man biosynthesis, Fru-6P => GDP-Man (M01000)
